Pathway: RNA polymerase - Intrasporangium calvum
KEGG pathway ica03020
Organism: Intrasporangium calvum (Prokaryotes > Bacteria > Actinomycetota > Intrasporangium)
Genes are placed on KEGG's reference pathway by orthology. The organism may not use every step.
Only part of this genome's gene assignments is listed here.
Class: Genetic Information Processing > Transcription

## Genes
Intca_2724: DNA-directed RNA polymerase subunit alpha [K03040; EC 2.7.7.6]
Intca_2766: DNA-directed RNA polymerase subunit beta [K03043; EC 2.7.7.6]
Intca_2764: DNA-directed RNA polymerase subunit beta' [K03046; EC 2.7.7.6]
Intca_1610: DNA-directed RNA polymerase subunit omega [K03060; EC 2.7.7.6]
